Organism: Tribolium castaneum. Proteins placed by automatic annotation (unreviewed entries).

Sub-pathway: D-glucuronate from myo-inositol
Step 1 of 1: inositol oxygenase (EC 1.13.99.1). Genes: AUGUSTUS-3.0.2_15591 (TcasGA2_TC015591, D2A5T3)
  myo-inositol + O2 = D-glucuronate + H2O + H(+) [RHEA:23696]

Pathway: myo-inositol degradation into D-glucuronate (polyol metabolism) in Tribolium castaneum.
